Pentose phosphate pathway in Aggregatimonas sangjinii F202Z8

Genome GCF_005943945.1 (Bacteroidota); 6 of 8 orthologous groups present.

- Zwf, Glucose-6-phosphate dehydrogenase (COG0364; EC 1.1.1.49): FGM00_RS09575 (WP_138852695.1, 510 aa)
- Pgl, 6-phosphogluconolactonase (COG0363; EC 3.1.1.31): FGM00_RS05725 (WP_138854639.1, 639 aa), FGM00_RS09570 (WP_138852694.1, 236 aa)
- Gnd, 6-phosphogluconate dehydrogenase (COG0362; EC 1.1.1.44): FGM00_RS09580 (WP_138852696.1, 471 aa)
- Rpe, Ribulose-5-phosphate 3-epimerase (COG0036; EC 5.1.3.1): FGM00_RS02685 (WP_138851429.1, 220 aa)
- RpiB, Ribose 5-phosphate isomerase B (COG0698; EC 5.3.1.6): FGM00_RS17915 (WP_138854234.1, 143 aa)
- TalB, Transaldolase (COG0176; EC 2.2.1.2): FGM00_RS08890 (WP_138852566.1, 217 aa)
Not found in this genome: RpiA (COG0120), TktA (COG0021)
